# Amyotrophic lateral sclerosis - Neomonachus schauinslandi (Hawaiian monk seal) (part 1 of 2)
KEGG pathway nsu05014
Organism: Neomonachus schauinslandi (Hawaiian monk seal) (Eukaryotes > Animals > Mammals > Carnivora)
Derived from the reference map by orthology, which does not show that the pathway is active here.
Class: Human Diseases > Neurodegenerative disease

Amyotrophic lateral sclerosis (ALS) is a neurodegenerative disorder characterized by a progressive degeneration of motor neurons in the brain and spinal cord. In 90% of patients, ALS is sporadic, with no clear genetic linkage. On the other hand, the remaining 10% of cases show familial inheritance, with mutations in SOD1, TDP43(TARDBP), FUS, or C9orf72 genes being the most frequent causes. In spite of such difference, familial ALS and sporadic ALS have similarities in their pathological features. Proposed disease mechanisms contributing to motor neuron degeneration in ALS are: impaired proteostasis, aberrant RNA processing, mitochondrial disfunction and oxidative stress, microglia activation, and axonal dysfunction.

[Interactions and regulation (reference wiring, genes placed by orthology)]
* Key: -> activation, -| inhibition, => induced expression, =| repressed expression, --- binding, -+- dissociation, ..> indirect effect, -/- lost interaction, ... state change.
* TARDBP -| NDUFV1 group (NDUFV1, NDUFV2, NDUFV3, NDUFA1, NDUFA2, NDUFA3, COXFA4L2, COXFA4, NDUFA5, NDUFA6, NDUFA7, NDUFA8, NDUFA9, NDUFA10, NDUFAB1, NDUFA11, NDUFA12, NDUFA13, NDUFB1, NDUFB2, NDUFB3, NDUFB4, NDUFB5, NDUFB6, NDUFB7, NDUFB8, NDUFB9, NDUFB11, NDUFS1, NDUFS2, NDUFS3, NDUFS4, NDUFS5, NDUFS6, NDUFS7, NDUFS8, NDUFC1, NDUFC2, 110571899 [NDUFA1], 110572549 [NDUFA1], 110582412 [NDUFA1], 110584754 [NDUFA1], 110592684 [NDUFA1], 110591967 [NDUFA2], 110570654 [NDUFA3], 110579713 [NDUFA3], 110582963 [NDUFA3], 110586292 [NDUFA3], 110593497 [NDUFA3], 110575375 [NDUFA4], 110577241 [NDUFA4], 110581310 [NDUFA4], 110581959 [NDUFA4], 110582576 [NDUFA4], 110586505 [NDUFA4], 110588141 [NDUFA4], 110589627 [NDUFA4], 110583500 [NDUFA5], 110591111 [NDUFA5], 110584080 [NDUFA8], 110590930 [NDUFA8], 110586873 [NDUFA12], 123323387 [NDUFB1], 123323596 [NDUFB1], 123324034 [NDUFB1], 123324583 [NDUFB1], 123324840 [NDUFB1], 123325710 [NDUFB1], 110592724 [NDUFB4], 110584316 [NDUFB9], 110587978 [NDUFB10], 123323649 [NDUFB10], 110570042 [NDUFS4], 110580048 [NDUFS4], 110586743 [NDUFS5], 110591634 [NDUFS5], 110570505 [NDUFC1], 110572508 [NDUFC1], 110589489 [NDUFC1])
* BCL2L1 -/- 110575385 [CYC] group (110575385 [CYC], 110579961 [CYC], 110592054 [CYC], 110594255 [CYC])
* 110575385 [CYC] group -> CASP9
* CASP9 -> CASP3
* BAX -> 110575385 [CYC] group (indirect effect)
* BAD -> 110575385 [CYC] group (indirect effect)
* BCL2 --- SOD1
* SOD1 -> Superoxide/Hydrogen peroxide/Peroxynitrite
* SOD1 -| BCL2; TOMM40/TOMM40L; VDAC1/110594300 [VDAC1]
* SOD1 -| SDHA group (SDHA, SDHB, SDHC, SDHD, 110582689 [SDHC]); COX7A2L group (COX7A2L, 110575607 [COX4], 110579539 [COX4], 110586371 [COX4], 110589382 [COX4], 110594193 [COX4], 110583791 [COX5A], 110574024 [COX5B], 110590484 [COX5B], 110578665 [COX6A], 110580218 [COX6A], 110585318 [COX6A], 110585549 [COX6A], 110585947 [COX6A], 110589771 [COX6A], 110592483 [COX6A], 110573684 [COX6B], 110583483 [COX6B], 110590161 [COX6B], 110591870 [COX6B], 110585078 [COX6C], 110593289 [COX6C], 110583520 [COX7A], 110590162 [COX7A], 110592553 [COX7A], 110578761 [COX7B], 110590872 [COX7B], 110578029 [COX7C], 110584241 [COX7C], 110589106 [COX7C], 110575931 [COX8], 110576915 [COX8], 110589450 [COX8], 110590815 [COX8]) (indirect effect)
* Superoxide/Hydrogen peroxide/Peroxynitrite -| SLC1A2
* BCL2 -/- 110575385 [CYC] group
* ALS2 --- RAC1/110572663 [RAC1]
* ALS2 -/- RAB5A
* NOS2 -> Nitric oxide
* PINK1 -> PRKN
* the complex of TBK1 + TANK -> SMCR8 (phosphorylation)
* the complex of TBK1 + TANK -/- OPTN; SQSTM1
* SQSTM1 -/- MAP1LC3C group (MAP1LC3C, MAP1LC3A, MAP1LC3B, 110590011 [MAP1LC])
* OPTN -/- MAP1LC3C group
* MTOR -| the complex of ULK1/ULK2 + ATG13 + RB1CC1 + ATG101 (phosphorylation)
* the complex of C9orf72 + WDR41 + SMCR8 -> RAB8A/RAB39B
* RAB1A -/- C9orf72
* C9orf72 -/- the complex of ULK1/ULK2 + ATG13 + RB1CC1 + ATG101
* AMBRA1 -> the complex of BECN1/BECN2 + PIK3R4 + NRBF2 + PIK3C3 + ATG14 (phosphorylation)
* the complex of BECN1/BECN2 + PIK3R4 + NRBF2 + PIK3C3 + ATG14 -> 1-Phosphatidyl-1D-myo-inositol 3-phosphate
* 1-Phosphatidyl-1D-myo-inositol 3-phosphate -> WIPI1/WIPI2
* ATG2B/ATG2A --- WIPI1/WIPI2
* SOD1 -| the complex of PSMA2 group (PSMA2, PSMA4, PSMA7, PSMA8, PSMA5, PSMA1, PSMA3, PSMB6, PSMB7, PSMB3, PSMB2, PSMB1, PSMB4, 110575558 [PSMA6], 110586922 [PSMA6], 110585398 [PSMA2], 110574051 [PSMA1], 110580904 [PSMA1], 110590740 [PSMA1], 110590831 [PSMA1], 123324042 [PSMA1]) + PSMC2 group (PSMC2, PSMC1, PSMC4, PSMC6, PSMC3, PSMC5, PSMD2, PSMD1, PSMD3, PSMD9, PSMD12, PSMD11, PSMD6, PSMD7, PSMD13, PSMD4, PSMD14, PSMD8, ADRM1, SEM1, 110570779 [PSMC2], 110583235 [PSMC1], 110578730 [PSMC6], 110589248 [PSMD6], 110583668 [SHFM1]) (phosphorylation)
* SOD1 -/- PPP3CA group (PPP3CA, PPP3CC, PPP3CB, PPP3R2, PPP3R1)
* SOD1 -| DERL1
* PPP3CA group -/- TARDBP
* TARDBP -| the complex of PSMA2 group + PSMC2 group (indirect effect)
* the complex of ULK1/ULK2 + ATG13 + ATG101 -> the complex of BECN1/BECN2 + PIK3R4 + NRBF2 + PIK3C3 + ATG14 (phosphorylation)
* NCBP1 --- RNA
* ALYREF --- RNA
* NXT2/NXT1 --- RNA
* SRSF3/SRSF7 --- RNA
* PRKN -> TARDBP (ubiquitination)
* TARDBP -/- RNA
* FUS -/- RNA
* ATXN2/ATXN2L -/- RNA
* HNRNPA1 group (HNRNPA1, HNRNPA3, HNRNPA2B1, 110570495 [HNRNPA1_3], 110571217 [HNRNPA1_3], 110575131 [HNRNPA1_3], 110576249 [HNRNPA1_3], 110579523 [HNRNPA1_3], 110582122 [HNRNPA1_3], 110582795 [HNRNPA1_3], 110583929 [HNRNPA1_3], 110591015 [HNRNPA1_3], 110591972 [HNRNPA1_3], 110592219 [HNRNPA1_3], 110592863 [HNRNPA1_3], 110593471 [HNRNPA1_3]) -/- RNA
* L-Glutamate -> GRIA1 group (GRIA1, GRIA2, GRIN1, GRIN2A, GRIN2B, GRIN2C, GRIN2D)
* SOD1 -| HSPA5 (phosphorylation)
* HSPA5 -| ATF6; ERN1; EIF2AK3 (phosphorylation)
* ERN1 -> XBP1; TRAF2
* TRAF2 -> MAP3K5; 110586231 [CASP12]
* ATF6 => DDIT3
* EIF2AK3 -> EIF2S1
* EIF2S1 -> ATF4
* ATF4 => DDIT3
* CHCHD10 -/- TARDBP
* VAPB -| ATF6 (phosphorylation)
* TNF -> TNFRSF1A/TNFRSF1B
* TNFRSF1A/TNFRSF1B -> DAXX
* DAXX -> MAP3K5
* MAP3K5 -> MAP2K3; MAP2K6 (phosphorylation)
* MAP2K6 -> MAPK13 group (MAPK13, MAPK14, MAPK12, MAPK11) (phosphorylation)
* MAPK13 group phosphorylates NEFL, NEFM and NEFH
* NEFH -| KIF5B group (KIF5B, KIF5A, KIF5C, KLC1, KLC3, KLC2, KLC4)
* NEFM -| KIF5B group
* NEFL -| KIF5B group
* MAP2K3 -> MAPK13 group (phosphorylation)
* NOS1 -> Nitric oxide
* NRG1 group (NRG1, NRG2, NRG3, NRG4) -/- ERBB4
* Copper -> SOD1
* SOD1 -> Hydrogen peroxide
* GPX7 group (GPX7, GPX1, GPX5, GPX6, GPX3, GPX2, GPX8) -> H2O
* CAT -> H2O
* SOD1 -> Hydroxyl radical
* Hydroxyl radical -| NEFL; NEFM; NEFH
* SOD1 -| NEFL
* PRPH --- NEFL; NEFM; NEFH
* SOD1 -| the complex of HAP1 + DCTN1 group (DCTN1, DCTN2, DCTN3, DCTN4, DCTN5, DCTN6, ACTR1A, ACTR1B, ACTR10, 110571140 [DCTN6]) + DNAH14 group (DNAH14, DNAH17, DNAH8, DNAH11, DNAH3, DNAH9, DNAH2, DNAH1, DNAH12, DNAH6, DNAH10, DNAH5, DNAH7, DNALI1, DNAI1, DNAI2, DNAL1, DNAL4)

[Genes]
* SDHA (110577684): succinate dehydrogenase [ubiquinone] flavoprotein subunit, mitochondrial isoform X1 [K00234; EC 1.3.5.1]
* SDHB (110575148): succinate dehydrogenase [ubiquinone] iron-sulfur subunit, mitochondrial isoform X1 [K00235; EC 1.3.5.1]
* SDHC (110573521): succinate dehydrogenase cytochrome b560 subunit, mitochondrial isoform X1 [K00236]
* 110582689: succinate dehydrogenase (ubiquinone) cytochrome b560 subunit [K00236]
* SDHD (110586328): succinate dehydrogenase [ubiquinone] cytochrome b small subunit, mitochondrial isoform X1 [K00237]
* 110590331: ubiquinol-cytochrome c reductase iron-sulfur subunit [K00411; EC 7.1.1.8]
* 110578997: ubiquinol-cytochrome c reductase cytochrome c1 subunit [K00413]
* 110577574: ubiquinol-cytochrome c reductase core subunit 1 [K00414]
* 110577487: ubiquinol-cytochrome c reductase core subunit 2 [K00415]
* 110575016: ubiquinol-cytochrome c reductase subunit 6 [K00416]
* 110576985: ubiquinol-cytochrome c reductase subunit 7 [K00417]
* 110578709: ubiquinol-cytochrome c reductase subunit 7 [K00417]
* 110579043: ubiquinol-cytochrome c reductase subunit 7 [K00417]
* 110585923: ubiquinol-cytochrome c reductase subunit 7 [K00417]
* 110593661: ubiquinol-cytochrome c reductase subunit 7 [K00417]
* 110574791: ubiquinol-cytochrome c reductase subunit 8 [K00418]
* 110591028: ubiquinol-cytochrome c reductase subunit 8 [K00418]
* 110592411: ubiquinol-cytochrome c reductase subunit 9 [K00419]
* 110593793: ubiquinol-cytochrome c reductase subunit 10 [K00420]
* GPX7 (110575294): glutathione peroxidase 7 [K00432; EC 1.11.1.9]
* GPX1 (110577556): glutathione peroxidase 1 isoform X1 [K00432; EC 1.11.1.9]
* GPX5 (110586805): epididymal secretory glutathione peroxidase [K00432; EC 1.11.1.9]
* GPX6 (110586806): glutathione peroxidase 6 [K00432; EC 1.11.1.9]
* GPX3 (110590239): glutathione peroxidase 3 isoform X3 [K00432; EC 1.11.1.9]
* GPX2 (110590550): glutathione peroxidase 2 [K00432; EC 1.11.1.9]
* GPX8 (110591021): probable glutathione peroxidase 8 isoform X1 [K00432; EC 1.11.1.9]
* PIK3C3 (110577075): phosphatidylinositol 3-kinase catalytic subunit type 3 [K00914; EC 2.7.1.137]
* ATP5PB (110580551): ATP synthase F(0) complex subunit B1, mitochondrial [K02127]
* ATP5MC2 (110577448): ATP synthase F(0) complex subunit C2, mitochondrial isoform X2 [K02128]
* 110581177: F-type H+-transporting ATPase subunit c [K02128]
* 110582960: F-type H+-transporting ATPase subunit c [K02128]
* 110583089: F-type H+-transporting ATPase subunit c [K02128]
* ATP5MC3 (110591855): ATP synthase F(0) complex subunit C3, mitochondrial [K02128]
* 110592221: F-type H+-transporting ATPase subunit c [K02128]
* ATP5MC1 (110592852): ATP synthase F(0) complex subunit C1, mitochondrial [K02128]
* ATP5PF (110570123): ATP synthase-coupling factor 6, mitochondrial isoform X2 [K02131]
* 110572629: F-type H+-transporting ATPase subunit 6 [K02131]
* 110577120: F-type H+-transporting ATPase subunit 6 [K02131]
* 110579854: F-type H+-transporting ATPase subunit 6 [K02131]
* 110580212: F-type H+-transporting ATPase subunit 6 [K02131]
* 110587929: F-type H+-transporting ATPase subunit 6 [K02131]
* 110587937: F-type H+-transporting ATPase subunit 6 [K02131]
* 110589287: F-type H+-transporting ATPase subunit 6 [K02131]
* 110589650: F-type H+-transporting ATPase subunit 6 [K02131]
* ATP5F1A (110577084): ATP synthase subunit alpha, mitochondrial isoform X1 [K02132]
* ATP5F1B (110577765): ATP synthase subunit beta, mitochondrial [K02133; EC 7.1.2.2]
* ATP5F1D (110593995): ATP synthase subunit delta, mitochondrial [K02134]
* ATP5F1E (110569835): ATP synthase subunit epsilon, mitochondrial [K02135]
* 110573405: F-type H+-transporting ATPase subunit epsilon [K02135]
* 110578633: F-type H+-transporting ATPase subunit gamma [K02136]
* ATP5F1C (110586565): ATP synthase subunit gamma, mitochondrial isoform X1 [K02136]
* ATP5PO (110570015): ATP synthase subunit O, mitochondrial [K02137]
* 110572326: F-type H+-transporting ATPase subunit d [K02138]
* ATP5PD (110572615): ATP synthase subunit d, mitochondrial [K02138]
* 110589959: F-type H+-transporting ATPase subunit d [K02138]
* BAD (110575945): bcl2-associated agonist of cell death isoform X1 [K02158]
* BAX (110572854): apoptosis regulator BAX isoform X3 [K02159]
* BCL2 (110577152): apoptosis regulator Bcl-2 isoform X1 [K02161]
* CASP3 (110584089): caspase-3 isoform X1 [K02187; EC 3.4.22.56]
* 110575607: cytochrome c oxidase subunit 4 [K02263]
* 110579539: cytochrome c oxidase subunit 4 [K02263]
* 110586371: cytochrome c oxidase subunit 4 [K02263]
* 110589382: cytochrome c oxidase subunit 4 [K02263]
* 110594193: cytochrome c oxidase subunit 4 [K02263]
* 110583791: cytochrome c oxidase subunit 5a [K02264]
* 110574024: cytochrome c oxidase subunit 5b [K02265]
* 110590484: cytochrome c oxidase subunit 5b [K02265]
* 110578665: cytochrome c oxidase subunit 6a [K02266]
* 110580218: cytochrome c oxidase subunit 6a [K02266]
* 110585318: cytochrome c oxidase subunit 6a [K02266]
* 110585549: cytochrome c oxidase subunit 6a [K02266]
* 110585947: cytochrome c oxidase subunit 6a [K02266]
* 110589771: cytochrome c oxidase subunit 6a [K02266]
* 110592483: cytochrome c oxidase subunit 6a [K02266]
* 110573684: cytochrome c oxidase subunit 6b [K02267]
* 110583483: cytochrome c oxidase subunit 6b [K02267]
* 110590161: cytochrome c oxidase subunit 6b [K02267]
* 110591870: cytochrome c oxidase subunit 6b [K02267]
* 110585078: cytochrome c oxidase subunit 6c [K02268]
* 110593289: cytochrome c oxidase subunit 6c [K02268]
* 110583520: cytochrome c oxidase subunit 7a [K02270]
* COX7A2L (110587283): cytochrome c oxidase subunit 7a [K02270]
* 110590162: cytochrome c oxidase subunit 7a [K02270]
* 110592553: cytochrome c oxidase subunit 7a [K02270]
* 110578761: cytochrome c oxidase subunit 7b [K02271]
* 110590872: cytochrome c oxidase subunit 7b [K02271]
* 110578029: cytochrome c oxidase subunit 7c [K02272]
* 110584241: cytochrome c oxidase subunit 7c [K02272]
* 110589106: cytochrome c oxidase subunit 7c [K02272]
* 110575931: cytochrome c oxidase subunit 8 [K02273]
* 110576915: cytochrome c oxidase subunit 8 [K02273]
* 110589450: cytochrome c oxidase subunit 8 [K02273]
* 110590815: cytochrome c oxidase subunit 8 [K02273]
* DAXX (110575583): death domain-associated protein 6 isoform X2 [K02308]
* 110574051: proteasome subunit alpha type-1-like [K02725; EC 3.4.25.1]
* PSMA1 (110576595): proteasome subunit alpha type-1 [K02725; EC 3.4.25.1]
* 110580904: proteasome subunit alpha type-1-like [K02725; EC 3.4.25.1]
* 110590740: proteasome subunit alpha type-1-like [K02725; EC 3.4.25.1]
* 110590831: proteasome subunit alpha type-1-like [K02725; EC 3.4.25.1]
* 123324042: proteasome subunit alpha type-1 [K02725; EC 3.4.25.1]
* 110585398: 20S proteasome subunit alpha 2 [K02726; EC 3.4.25.1]
* PSMA2 (110592688): 20S proteasome subunit alpha 2 [K02726; EC 3.4.25.1]
* PSMA3 (110590632): 20S proteasome subunit alpha 7 [K02727; EC 3.4.25.1]
* PSMA4 (110572348): 20S proteasome subunit alpha 3 [K02728; EC 3.4.25.1]
* PSMA5 (110580303): 20S proteasome subunit alpha 5 [K02729; EC 3.4.25.1]
* 110575558: LOW QUALITY PROTEIN: proteasome subunit alpha type-6-like [K02730; EC 3.4.25.1]
* 110586922: LOW QUALITY PROTEIN: proteasome subunit alpha type-6-like [K02730; EC 3.4.25.1]
* PSMA7 (110569875): 20S proteasome subunit alpha 4 [K02731; EC 3.4.25.1]
* PSMA8 (110577044): 20S proteasome subunit alpha 4 [K02731; EC 3.4.25.1]
* PSMB1 (110583659): 20S proteasome subunit beta 6 [K02732; EC 3.4.25.1]
* PSMB2 (110574884): 20S proteasome subunit beta 4 [K02734; EC 3.4.25.1]
* PSMB3 (110593265): 20S proteasome subunit beta 3 [K02735; EC 3.4.25.1]
* PSMB4 (110578511): 20S proteasome subunit beta 7 [K02736; EC 3.4.25.1]
* PSMB6 (110584614): 20S proteasome subunit beta 1 [K02738; EC 3.4.25.1]
* PSMB7 (110581343): 20S proteasome subunit beta 2 [K02739; EC 3.4.25.1]
* PSMD2 (110582721): 26S proteasome non-ATPase regulatory subunit 2 isoform X1 [K03028]
* PSMD4 (110578588): 26S proteasome non-ATPase regulatory subunit 4 isoform X1 [K03029]
* PSMD14 (110591941): 26S proteasome non-ATPase regulatory subunit 14 [K03030]
* PSMD8 (110590347): 26S proteasome non-ATPase regulatory subunit 8 [K03031]
* PSMD1 (110580709): 26S proteasome non-ATPase regulatory subunit 1 [K03032]
* PSMD3 (110593153): 26S proteasome non-ATPase regulatory subunit 3 [K03033]
* PSMD12 (110570406): 26S proteasome non-ATPase regulatory subunit 12 isoform X1 [K03035]
* PSMD11 (110593275): 26S proteasome non-ATPase regulatory subunit 11 isoform X1 [K03036]
* PSMD6 (110584781): 26S proteasome non-ATPase regulatory subunit 6 isoform X1 [K03037]
* 110589248: LOW QUALITY PROTEIN: 26S proteasome non-ATPase regulatory subunit 6-like [K03037]
* PSMD7 (110592293): 26S proteasome non-ATPase regulatory subunit 7 [K03038]
* PSMD13 (110582255): 26S proteasome non-ATPase regulatory subunit 13 [K03039]
* 110570779: LOW QUALITY PROTEIN: 26S proteasome regulatory subunit 7-like [K03061]
* PSMC2 (110580165): 26S proteasome regulatory subunit 7 [K03061]
* PSMC1 (110571657): 26S proteasome regulatory subunit 4 [K03062]
* 110583235: 26S proteasome regulatory subunit 4-like [K03062]
* PSMC4 (110590075): 26S proteasome regulatory subunit 6B isoform X1 [K03063]
* 110578730: LOW QUALITY PROTEIN: 26S proteasome regulatory subunit 10B-like [K03064]
* PSMC6 (110590601): 26S proteasome regulatory subunit 10B isoform X1 [K03064]
* PSMC3 (110575776): 26S proteasome regulatory subunit 6A isoform X1 [K03065]
* PSMC5 (110570464): 26S proteasome regulatory subunit 8 isoform X1 [K03066]
* TNF (110586713): tumor necrosis factor [K03156]
* TNFRSF1A (110580878): tumor necrosis factor receptor superfamily member 1A [K03158]
* TRAF2 (110581233): TNF receptor-associated factor 2 isoform X1 [K03173; EC 2.3.2.27]
* EIF2S1 (110571604): translation initiation factor 2 subunit 1 [K03237]
* CAT (110576267): catalase [K03781; EC 1.11.1.6]
* NDUFS1 (110591803): NADH-ubiquinone oxidoreductase 75 kDa subunit, mitochondrial isoform X1 [K03934; EC 7.1.1.2]
* NDUFS2 (110573390): NADH dehydrogenase [ubiquinone] iron-sulfur protein 2, mitochondrial isoform X1 [K03935; EC 7.1.1.2]
* NDUFS3 (110576300): NADH dehydrogenase [ubiquinone] iron-sulfur protein 3, mitochondrial [K03936; EC 7.1.1.2]
* 110570042: NADH dehydrogenase (ubiquinone) Fe-S protein 4 [K03937]
* 110580048: NADH dehydrogenase (ubiquinone) Fe-S protein 4 [K03937]
* NDUFS4 (110586598): NADH dehydrogenase [ubiquinone] iron-sulfur protein 4, mitochondrial [K03937]
* NDUFS5 (110574926): NADH dehydrogenase [ubiquinone] iron-sulfur protein 5 isoform X1 [K03938]
* 110586743: NADH dehydrogenase (ubiquinone) Fe-S protein 5 [K03938]
* 110591634: NADH dehydrogenase (ubiquinone) Fe-S protein 5 [K03938]
* NDUFS6 (110577698): NADH dehydrogenase [ubiquinone] iron-sulfur protein 6, mitochondrial [K03939]
* NDUFS7 (110593830): NADH dehydrogenase [ubiquinone] iron-sulfur protein 7, mitochondrial isoform X1 [K03940; EC 7.1.1.2]
* NDUFS8 (110576057): NADH dehydrogenase [ubiquinone] iron-sulfur protein 8, mitochondrial [K03941; EC 7.1.1.2]
* NDUFV1 (110576051): NADH dehydrogenase [ubiquinone] flavoprotein 1, mitochondrial isoform X1 [K03942; EC 7.1.1.2]
* NDUFV2 (110579816): NADH dehydrogenase [ubiquinone] flavoprotein 2, mitochondrial [K03943; EC 7.1.1.2]
* NDUFV3 (110571047): NADH dehydrogenase [ubiquinone] flavoprotein 3, mitochondrial isoform X1 [K03944]
* 110571899: NADH dehydrogenase (ubiquinone) 1 alpha subcomplex subunit 1 [K03945]
* 110572549: NADH dehydrogenase (ubiquinone) 1 alpha subcomplex subunit 1 [K03945]
* NDUFA1 (110576912): NADH dehydrogenase [ubiquinone] 1 alpha subcomplex subunit 1 [K03945]
* 110582412: NADH dehydrogenase (ubiquinone) 1 alpha subcomplex subunit 1 [K03945]
* 110584754: NADH dehydrogenase (ubiquinone) 1 alpha subcomplex subunit 1 [K03945]
* 110592684: NADH dehydrogenase (ubiquinone) 1 alpha subcomplex subunit 1 [K03945]
* NDUFA2 (110591153): NADH dehydrogenase [ubiquinone] 1 alpha subcomplex subunit 2 [K03946]
* 110591967: NADH dehydrogenase (ubiquinone) 1 alpha subcomplex subunit 2 [K03946]
* 110570654: NADH dehydrogenase (ubiquinone) 1 alpha subcomplex subunit 3 [K03947]
* NDUFA3 (110573770): NADH dehydrogenase [ubiquinone] 1 alpha subcomplex subunit 3 [K03947]
* 110579713: NADH dehydrogenase (ubiquinone) 1 alpha subcomplex subunit 3 [K03947]
* 110582963: NADH dehydrogenase (ubiquinone) 1 alpha subcomplex subunit 3 [K03947]
* 110586292: NADH dehydrogenase (ubiquinone) 1 alpha subcomplex subunit 3 [K03947]
* 110593497: NADH dehydrogenase (ubiquinone) 1 alpha subcomplex subunit 3 [K03947]
* 110575375: NADH dehydrogenase (ubiquinone) 1 alpha subcomplex subunit 4 [K03948]
* 110577241: NADH dehydrogenase (ubiquinone) 1 alpha subcomplex subunit 4 [K03948]
* COXFA4L2 (110577843): NADH dehydrogenase [ubiquinone] 1 alpha subcomplex subunit 4-like 2 [K03948]
* COXFA4 (110579997): cytochrome c oxidase subunit NDUFA4 [K03948]
* 110581310: NADH dehydrogenase (ubiquinone) 1 alpha subcomplex subunit 4 [K03948]
* 110581959: NADH dehydrogenase (ubiquinone) 1 alpha subcomplex subunit 4 [K03948]
* 110582576: NADH dehydrogenase (ubiquinone) 1 alpha subcomplex subunit 4 [K03948]
* 110586505: NADH dehydrogenase (ubiquinone) 1 alpha subcomplex subunit 4 [K03948]
* 110588141: NADH dehydrogenase (ubiquinone) 1 alpha subcomplex subunit 4 [K03948]
* 110589627: NADH dehydrogenase (ubiquinone) 1 alpha subcomplex subunit 4 [K03948]
* 110583500: NADH dehydrogenase (ubiquinone) 1 alpha subcomplex subunit 5 [K03949]
* NDUFA5 (110588918): NADH dehydrogenase [ubiquinone] 1 alpha subcomplex subunit 5 isoform X1 [K03949]
* 110591111: NADH dehydrogenase (ubiquinone) 1 alpha subcomplex subunit 5 [K03949]
